K4CPJ3
Organism: Solanum lycopersicum

Ligands in cell-cell communication lists:
K4B0Y8: listed by PlantPhoneDB; from orthologs
K4C9H2: listed by PlantPhoneDB; from orthologs
PSK2: listed by PlantPhoneDB; from orthologs
PSK4: listed by PlantPhoneDB; from orthologs